16S rRNA modification in Gibbsiella quercinecans FRB97

Genome GCF_002291425.1 (Gammaproteobacteria); 12 of 16 orthologous groups present.

- RsmA, 16S rRNA A1518 and A1519 N6-dimethyltransferase RsmA/KsgA/DIM1 (COG0030; EC 2.1.1.182): AWC35_RS08995 (WP_095846022.1, 272 aa)
  adenosine(1518)/adenosine(1519) in 16S rRNA + 4 S-adenosyl-L-methionine = N(6)-dimethyladenosine(1518)/N(6)-dimethyladenosine(1519) in 16S rRNA + 4 S-adenosyl-L-homocysteine + 4 H(+)
- RsmB, 16S rRNA C967 or C1407 C5-methylase, RsmB/RsmF family (COG0144; EC 2.1.1.176): AWC35_RS13685 (WP_095846816.1, 428 aa), AWC35_RS23430 (WP_095848511.1, 478 aa)
  cytidine(967) in 16S rRNA + S-adenosyl-L-methionine = 5-methylcytidine(967) in 16S rRNA + S-adenosyl-L-homocysteine + H(+)
- RsmC, 16S rRNA G1207 or 23S rRNA G1835 methylase RsmC/RlmG (COG2813; EC 2.1.1.172;EC 2.1.1.174): AWC35_RS09300 (WP_095846077.1, 346 aa), AWC35_RS15460 (WP_095847137.1, 380 aa)
  guanosine(1207) in 16S rRNA + S-adenosyl-L-methionine = N(2)-methylguanosine(1207) in 16S rRNA + S-adenosyl-L-homocysteine + H(+); guanosine(1835) in 23S rRNA + S-adenosyl-L-methionine = N(2)-methylguanosine(1835) in 23S rRNA + S-adenosyl-L-homocysteine + H(+)
- RsmD, 16S rRNA G966 N2-methylase RsmD (COG0742; EC 2.1.1.171): AWC35_RS10810 (WP_095846330.1, 207 aa)
  guanosine(966) in 16S rRNA + S-adenosyl-L-methionine = N(2)-methylguanosine(966) in 16S rRNA + S-adenosyl-L-homocysteine + H(+)
- RsmE, 16S rRNA U1498 N3-methylase RsmE (COG1385; EC 2.1.1.193): AWC35_RS16295 (WP_095847278.1, 243 aa)
  uridine(1498) in 16S rRNA + S-adenosyl-L-methionine = N(3)-methyluridine(1498) in 16S rRNA + S-adenosyl-L-homocysteine + H(+)
- RsmG, 16S rRNA G527 N7-methylase RsmG (COG0357; EC 2.1.1.170): AWC35_RS11845 (WP_095846516.1, 206 aa)
  guanosine(527) in 16S rRNA + S-adenosyl-L-methionine = N(7)-methylguanosine(527) in 16S rRNA + S-adenosyl-L-homocysteine
- RmsH, 16S rRNA C1402 N4-methylase RsmH (COG0275; EC 2.1.1.199): AWC35_RS08845 (WP_095845994.1, 313 aa)
  cytidine(1402) in 16S rRNA + S-adenosyl-L-methionine = N(4)-methylcytidine(1402) in 16S rRNA + S-adenosyl-L-homocysteine + H(+)
- RsmI, 16S rRNA C1402 (ribose-2'-O) methylase RsmI (COG0313; EC 2.1.1.198): AWC35_RS15335 (WP_095847117.1, 288 aa)
  cytidine(1402) in 16S rRNA + S-adenosyl-L-methionine = 2'-O-methylcytidine(1402) in 16S rRNA + S-adenosyl-L-homocysteine + H(+)
- RimM, 16S rRNA maturation factor RimM (COG0806): AWC35_RS08360 (WP_095845909.1, 182 aa)
- RsuA, 16S rRNA U516 or 23S rRNA U2605 pseudouridylate synthase RsuA (COG1187; EC 5.4.99.19): AWC35_RS00885 (WP_095844606.1, 208 aa), AWC35_RS03935 (WP_095845131.1, 237 aa), AWC35_RS25185 (WP_095848821.1, 298 aa)
  uridine(516) in 16S rRNA = pseudouridine(516) in 16S rRNA
- YbeY, 16S rRNA maturation RNase YbeY (COG0319): AWC35_RS05870 (WP_095845475.1, 157 aa)
- RlmE, 16S rRNA U1369 methylase RlmE/FtsJ (COG0293): AWC35_RS09510 (WP_095846110.1, 209 aa)
Not found in this genome: IMP4 (COG2136), Nop10 (COG2260), Tsr3 (COG2042), GAR1 (COG3277)
